# Phenylalanine metabolism - Microbulbifer variabilis
KEGG pathway mvb00360
Organism: Microbulbifer variabilis (Prokaryotes > Bacteria > other Gammaproteobacteria > Microbulbifer)
The steps and any description are KEGG's general ones. This genome's genes are matched to them by orthology.
Only part of this genome's gene assignments is listed here.
Class: Metabolism > Amino acid metabolism

Reactions:
* Phenylpyruvate <=> L-Phenylalanine. L-Phenylalanine + 2-Oxoglutarate <=> Phenylpyruvate + L-Glutamate (R00694, EC 2.6.1.1, 2.6.1.9). Catalysed by aspartate aminotransferase: MJO52_08125; histidinol-phosphate aminotransferase: hisC (MJO52_17975).
* Phenylpyruvate => 2-Hydroxyphenylacetate. Phenylpyruvate + Oxygen <=> 2-Hydroxyphenylacetate + CO2 (R01372, EC 1.13.11.27). Catalysed by 4-hydroxyphenylpyruvate dioxygenase: hppD (MJO52_00600).
* L-Phenylalanine => 2-Phenylacetamide. L-Phenylalanine + Oxygen <=> 2-Phenylacetamide + CO2 (R00698, EC 1.11.1.21). Catalysed by catalase-peroxidase: katG (MJO52_17855).
* L-Phenylalanine => L-Tyrosine. Tetrahydrobiopterin + L-Phenylalanine + Oxygen <=> Dihydrobiopterin + L-Tyrosine + H2O (R01795, EC 1.14.16.1). Catalysed by phenylalanine-4-hydroxylase: phhA (MJO52_09770).
